Organism: Parabacteroides chinchillae. Proteins placed by automatic annotation (unreviewed entries).

Member: N-acetylmuramic acid 6-phosphate etherase (EC 4.2.1.126). Genes: murQ (SAMN05444001_12152, A0A8G2BYQ3)
  N-acetyl-D-muramate 6-phosphate + H2O = N-acetyl-D-glucosamine 6-phosphate + (R)-lactate [RHEA:26410]

Pathway: N-acetylmuramate degradation (amino-sugar metabolism) in Parabacteroides chinchillae.
